L-lysine degradation via saccharopine pathway in Jannaschia rubra

Class: Amino-acid degradation. Proteins placed by automatic annotation (unreviewed entries).

Sub-pathway: glutaryl-CoA from L-lysine
Step 6 of 6: dihydrolipoyllysine-residue succinyltransferase (EC 2.3.1.61). Genes: sucB (JAN5088_00127, A0A0M6XMD0)
  N(6)-[(R)-dihydrolipoyl]-L-lysyl-[protein] + succinyl-CoA = N(6)-[(R)-S(8)-succinyldihydrolipoyl]-L-lysyl-[protein] + CoA [RHEA:15213]
